Pyridoxine 5'-phosphate biosynthesis in Moraxella pluranimalium

Class: Cofactor biosynthesis. Proteins placed by automatic annotation (unreviewed entries).

Sub-pathway: pyridoxine 5'-phosphate from D-erythrose 4-phosphate
Step 2 of 5: 4-phosphoerythronate dehydrogenase (EC 1.1.1.290). Genes: pdxB (B0680_00105, A0A1T0CX31)
  4-phospho-D-erythronate + NAD(+) = (R)-3-hydroxy-2-oxo-4-phosphooxybutanoate + NADH + H(+) [RHEA:18829]
Step 3 of 5: phosphoserine transaminase (EC 2.6.1.52). Genes: serC (B0680_03260, A0A1T0CS17)
  4-(phosphooxy)-L-threonine + 2-oxoglutarate = (R)-3-hydroxy-2-oxo-4-phosphooxybutanoate + L-glutamate [RHEA:16573]
  O-phospho-L-serine + 2-oxoglutarate = 3-phosphooxypyruvate + L-glutamate [RHEA:14329]
Step 5 of 5: pyridoxine 5'-phosphate synthase (EC 2.6.99.2). Genes: pdxJ (B0680_05770, A0A1T0CPK7)
  3-amino-2-oxopropyl phosphate + 1-deoxy-D-xylulose 5-phosphate = pyridoxine 5'-phosphate + phosphate + 2 H2O + H(+) [RHEA:15265]
